# Human T-cell leukemia virus 1 infection - Prionailurus bengalensis (leopard cat)
KEGG pathway pbg05166
Organism: Prionailurus bengalensis (leopard cat) (Eukaryotes > Animals > Mammals > Carnivora)
Derived from the reference map by orthology, which does not show that the pathway is active here.
Class: Human Diseases > Infectious disease: viral

Human T-cell leukemia virus type 1 (HTLV-1) is a pathogenic retrovirus that is associated with adult T-cell leukemia/lymphoma (ATL). It is also strongly implicated in non-neoplastic chronic inflammatory diseases such as HTLV-1-associated myelopathy/tropical spastic paraparesis (HAM/TSP). Expression of Tax, a viral regulatory protein is critical to the pathogenesis. Tax is a transcriptional co-factor that interfere several signaling pathways related to anti-apoptosis or cell proliferation. The modulation of the signaling by Tax involve its binding to transcription factors like CREB/ATF, NF-kappa B, and SRF.

Interactions and regulation (reference wiring, genes placed by orthology):
Key: -> activation, -| inhibition, => induced expression, =| repressed expression, --- binding, -+- dissociation, ..> indirect effect, -/- lost interaction, ... state change.
MYC => CCND2
ITGAL/ITGB2 --- ICAM1
ICAM1 -> HRAS/KRAS/NRAS
HRAS/KRAS/NRAS -> MAP2K1/MAP2K2
MAP2K1/MAP2K2 -> MAPK1/MAPK3
ICAM1 --- ITGAL/ITGB2
CALR -> Calcium cation (indirect effect)
Calcium cation -> PPP3CC group (PPP3CC, PPP3CA, PPP3CB, PPP3R2, PPP3R1)
PPP3CC group -> NFATC1 group (NFATC1, NFATC2, NFATC3, NFATC4) (dephosphorylation)
NFATC1 group => IL2
CANX -> Calcium cation (indirect effect)
IL2RB/IL2RG -> JAK1/JAK3
JAK1/JAK3 -> STAT5B/122485600 [STAT5A] (phosphorylation)
STAT5B/122485600 [STAT5A] => IL2
B2M --- 122478235 [MHC1] group (122478235 [MHC1], 122478237 [MHC1], 122478281 [MHC1], 122485805 [MHC1], 122489345 [MHC1], 122489346 [MHC1], 122489348 [MHC1], 122489349 [MHC1], 122490428 [MHC1])
FDPS -> HRAS/KRAS/NRAS (indirect effect)
122475138 [CDKN2B] -| the complex of CDK4 + CCND1/CCND2/CCND3
the complex of CDK4 + CCND1/CCND2/CCND3 phosphorylates RB1
RB1 -+- E2F1/E2F2/E2F3
MAD1L1 -> the complex of BUB1B + MAD2L1 + BUB3
MAD2L1 -| CDC20
BUB1B -| JUN
JUN => MMP7
ANAPC1 group (ANAPC1, ANAPC2, CDC27, ANAPC4, ANAPC5, CDC16, ANAPC7, CDC23, ANAPC10, ANAPC11, CDC26, ANAPC13, ANAPC15, ANAPC16) -| PTTG1; CCNB2 (ubiquitination)
PTTG1 -| ESPL1
ATM/ATR -> CHEK1/CHEK2 (phosphorylation)
CHEK1/CHEK2 -> TP53 (phosphorylation)
TP53 => CDKN1A
CDKN1A -| the complex of CCNA2 group (CCNA2, CCNA1, CCNE1, CCNE2) + CDK2
the complex of CCNA2 group + CDK2 phosphorylates RB1
122475137 [CDKN2A] -| the complex of CDK4 + CCND1/CCND2/CCND3
TNF -> TNFRSF1A
TNFRSF1A -> MAP3K1; MAP3K3 (indirect effect)
MAP3K3 -> the complex of IKBKB + IKBKG + CHUK (phosphorylation)
the complex of IKBKB + IKBKG + CHUK phosphorylates NFKBIA
NFKBIA -+- NFKB1/RELA
NFKB1/RELA => IL2; IL2RA; IL15; IL15RA; IL6; CSF2; LTA; BCL2L1; XIAP
MAP3K1 -> MAP2K4 (phosphorylation)
MAP2K4 -> MAPK10/MAPK9/MAPK8 (phosphorylation)
MAPK10/MAPK9/MAPK8 -> JUN (phosphorylation)
IL1R1/IL1R2 -> MAP3K3 (indirect effect)
PIK3R3 group (PIK3R3, PIK3R2, PIK3R1, PIK3CD, PIK3CA, PIK3CB) -> Phosphatidylinositol-3,4,5-trisphosphate
Phosphatidylinositol-3,4,5-trisphosphate -> AKT1/AKT3/AKT2
AKT1/AKT3/AKT2 -> JUN; the complex of IKBKB + IKBKG + CHUK (indirect effect)
DLG1 -> PTEN
PTEN -| Phosphatidylinositol-3,4,5-trisphosphate
CD3D/CD3E/CD3G -> MAP3K3 (indirect effect)
LTBR -> MAP3K14 (indirect effect)
MAP3K14 -> CHUK (phosphorylation)
CHUK -> RELB/NFKB2
RELB/NFKB2 => IL2; IL2RA; IL15; IL15RA; IL6; CSF2; LTA; BCL2L1; XIAP
CD40 -> MAP3K14 (indirect effect)
TNFRSF13C -> MAP3K14 (indirect effect)
IKBKG -> CHUK
TGFB1/TGFB2/TGFB3 -> TGFBR1/TGFBR2
TGFBR1/TGFBR2 -> SMAD2/SMAD3 (phosphorylation)
ADCY1 group (ADCY1, ADCY2, ADCY3, ADCY4, ADCY5, ADCY6, ADCY7, ADCY8, ADCY9) -> 3',5'-Cyclic AMP
3',5'-Cyclic AMP -> PRKACB/PRKACA
PRKACB/PRKACA -> CREB1 group (CREB1, CREB3, CREB3L4, CREB3L1, CREB3L3, CREB3L2, ATF2, ATF4, CREB5, ATF6B) (phosphorylation)
CREB1 group => CCND1
NFYB => 122489381 [MHC2]/122489382 [MHC2]/122489383 [MHC2]
the complex of SRF + ELK4 group (ELK4, ELK1, SPI1, ETS1, ETS2) => FOS; EGR1; FOSL1; EGR2
TCF3 => POLB; LCK; BAX; CDKN2C
MYC => TERT

Genes:
FDPS (122476173): LOW QUALITY PROTEIN: farnesyl pyrophosphate synthase [K00787; EC 2.5.1.1, 2.5.1.10]
PIK3CD (122482064): phosphatidylinositol 4,5-bisphosphate 3-kinase catalytic subunit delta isoform isoform X1 [K00922; EC 2.7.1.153]
PIK3CA (122491710): phosphatidylinositol 4,5-bisphosphate 3-kinase catalytic subunit alpha isoform [K00922; EC 2.7.1.153]
PIK3CB (122491934): LOW QUALITY PROTEIN: phosphatidylinositol 4,5-bisphosphate 3-kinase catalytic subunit beta isoform [K00922; EC 2.7.1.153]
PTEN (122493436): phosphatidylinositol 3,4,5-trisphosphate 3-phosphatase and dual-specificity protein phosphatase PTEN isoform X1 [K01110; EC 3.1.3.16, 3.1.3.48, 3.1.3.67]
MMP7 (122482889): matrilysin [K01397; EC 3.4.24.23]
CDK4 (122473830): cyclin-dependent kinase 4 isoform X1 [K02089; EC 2.7.11.22]
BAX (122494846): apoptosis regulator BAX isoform X1 [K02159]
BUB3 (122493347): mitotic checkpoint protein BUB3 isoform X1 [K02180]
CDK2 (122473734): cyclin-dependent kinase 2 isoform X1 [K02206; EC 2.7.11.22]
CHEK1 (122483117): serine/threonine-protein kinase Chk1 [K02216; EC 2.7.11.1]
POLB (122472992): DNA polymerase beta [K02330; EC 2.7.7.7, 4.2.99.-]
ESPL1 (122473473): separin isoform X1 [K02365; EC 3.4.22.49]
MAD2L1 (122476569): mitotic spindle assembly checkpoint protein MAD2 [K02537]
NFKB1 (122478010): nuclear factor NF-kappa-B p105 subunit isoform X1 [K02580]
PIK3R3 (122480440): phosphatidylinositol 3-kinase regulatory subunit gamma [K02649]
PIK3R2 (122487093): phosphatidylinositol 3-kinase regulatory subunit beta [K02649]
PIK3R1 (122489641): phosphatidylinositol 3-kinase regulatory subunit alpha isoform X1 [K02649]
ETS1 (122483138): protein C-ets-1 isoform X1 [K02678]
HRAS (122484176): GTPase HRas isoform X1 [K02833]
TBPL2 (122467954): TATA box-binding protein-like 2 [K03120]
TBPL1 (122490010): TATA box-binding protein-like 1 isoform X1 [K03120]
TBP (122490211): TATA-box-binding protein [K03120]
TNF (122478253): tumor necrosis factor [K03156]
TNFRSF1A (122473857): tumor necrosis factor receptor superfamily member 1A [K03158]
LTBR (122473519): tumor necrosis factor receptor superfamily member 3 [K03159]
CD40 (122467321): tumor necrosis factor receptor superfamily member 5 [K03160]
ANAPC1 (122497186): anaphase-promoting complex subunit 1 [K03348]
ANAPC2 (122475282): anaphase-promoting complex subunit 2 [K03349]
CDC27 (122485738): cell division cycle protein 27 homolog isoform X1 [K03350]
ANAPC4 (122478984): anaphase-promoting complex subunit 4 [K03351]
ANAPC5 (122470199): anaphase-promoting complex subunit 5 [K03352]
CDC16 (122485220): cell division cycle protein 16 homolog isoform X1 [K03353]
ANAPC7 (122470207): anaphase-promoting complex subunit 7 [K03354]
CDC23 (122487866): anaphase-promoting complex subunit 8 [K03355]
ANAPC10 (122475941): anaphase-promoting complex subunit 10 [K03357]
ANAPC11 (122485960): anaphase-promoting complex subunit 11 [K03358]
CDC26 (122475385): anaphase-promoting complex subunit 12 [K03359]
CDC20 (122480379): cell division cycle 20, cofactor of APC complex [K03363]
PRKACB (122480698): cAMP-dependent protein kinase catalytic subunit beta isoform X1 [K04345; EC 2.7.11.11]
PRKACA (122486980): cAMP-dependent protein kinase catalytic subunit alpha isoform X1 [K04345; EC 2.7.11.11]
PPP3CC (122472418): serine/threonine-protein phosphatase 2B catalytic subunit gamma isoform isoform X1 [K04348; EC 3.1.3.16]
PPP3CA (122478050): serine/threonine-protein phosphatase 2B catalytic subunit alpha isoform isoform X1 [K04348; EC 3.1.3.16]
PPP3CB (122493457): serine/threonine-protein phosphatase 2B catalytic subunit beta isoform isoform X1 [K04348; EC 3.1.3.16]
MAP2K1 (122468485): dual specificity mitogen-activated protein kinase kinase 1 isoform X1 [K04368; EC 2.7.12.2]
MAP2K2 (122486708): dual specificity mitogen-activated protein kinase kinase 2 isoform X1 [K04369; EC 2.7.12.2]
MAPK1 (122470517): mitogen-activated protein kinase 1 [K04371; EC 2.7.11.24]
MAPK3 (122471493): mitogen-activated protein kinase 3 isoform X1 [K04371; EC 2.7.11.24]
ATF4 (122472782): cyclic AMP-dependent transcription factor ATF-4 [K04374]
ELK1 (122477978): ETS domain-containing protein Elk-1 [K04375]
ELK4 (122476504): ETS domain-containing protein Elk-4 [K04376]
MYC (122495809): myc proto-oncogene protein [K04377]
SRF (122489541): serum response factor [K04378]
FOS (122469346): proto-oncogene c-Fos [K04379]
IL1R1 (122496688): interleukin-1 receptor type 1 isoform X1 [K04386]
IL1R2 (122496691): interleukin-1 receptor type 2 isoform X1 [K04387]
TGFBR2 (122492079): TGF-beta receptor type-2 isoform X1 [K04388; EC 2.7.11.30]
MAP3K1 (122489134): mitogen-activated protein kinase kinase kinase 1 isoform X1 [K04416; EC 2.7.11.25]
MAP3K3 (122485762): mitogen-activated protein kinase kinase kinase 3 [K04421; EC 2.7.11.25]
MAP2K4 (122484971): dual specificity mitogen-activated protein kinase kinase 4 [K04430; EC 2.7.12.2]
MAPK10 (122478691): mitogen-activated protein kinase 10 isoform X1 [K04440; EC 2.7.11.24]
MAPK9 (122485896): mitogen-activated protein kinase 9 isoform X1 [K04440; EC 2.7.11.24]
MAPK8 (122492960): mitogen-activated protein kinase 8 isoform X1 [K04440; EC 2.7.11.24]
NFATC1 (122470886): nuclear factor of activated T-cells, cytoplasmic 1 isoform X1 [K04446]
JUN (122480569): transcription factor AP-1 [K04448]
ATF2 (122481480): cyclic AMP-dependent transcription factor ATF-2 isoform X1 [K04450]
TP53 (122484900): cellular tumor antigen p53 isoform X1 [K04451]
AKT1 (122469592): RAC-alpha serine/threonine-protein kinase isoform X1 [K04456; EC 2.7.11.1]
AKT3 (122476061): RAC-gamma serine/threonine-protein kinase isoform X1 [K04456; EC 2.7.11.1]
AKT2 (122494042): RAC-beta serine/threonine-protein kinase isoform X1 [K04456; EC 2.7.11.1]
MAP3K14 (122485712): mitogen-activated protein kinase kinase kinase 14 [K04466; EC 2.7.11.25]
CHUK (122493134): inhibitor of nuclear factor kappa-B kinase subunit alpha isoform X1 [K04467; EC 2.7.11.10]
NFKB2 (122493183): nuclear factor NF-kappa-B p100 subunit isoform X1 [K04469]
CREBBP (122471738): CREB-binding protein isoform X1 [K04498; EC 2.3.1.48]
EP300 (122472804): histone acetyltransferase p300 isoform X1 [K04498; EC 2.3.1.48]
SMAD2 (122470746): mothers against decapentaplegic homolog 2 isoform X1 [K04500]
SMAD4 (122470775): mothers against decapentaplegic homolog 4 isoform X1 [K04501]
FOSL1 (122484485): fos-related antigen 1 isoform X1 [K04502]
CCND1 (122484101): G1/S-specific cyclin-D1 [K04503]
BCL2L1 (122496407): bcl-2-like protein 1 [K04570]
TGFBR1 (122475250): TGF-beta receptor type-1 isoform X1 [K04674; EC 2.7.11.30]
122475138: cyclin-dependent kinase inhibitor 2B [K04685]
XIAP (122477723): E3 ubiquitin-protein ligase XIAP [K04725; EC 2.3.2.27]
ATM (122482919): serine-protein kinase ATM isoform X1 [K04728; EC 2.7.11.1]
NFKBIA (122469008): NF-kappa-B inhibitor alpha [K04734]
RELA (122484468): transcription factor p65 [K04735]
IL2RA (122472215): interleukin-2 receptor subunit alpha [K05068]
IL2RB (122472705): LOW QUALITY PROTEIN: interleukin-2 receptor subunit beta [K05069]
IL2RG (122477318): cytokine receptor common subunit gamma [K05070]
IL15RA (122472214): interleukin-15 receptor subunit alpha isoform X1 [K05074]
TNFRSF13C (122472833): tumor necrosis factor receptor superfamily member 13C [K05151]
IL6 (122487989): interleukin-6 [K05405]
CSF2 (122472728): granulocyte-macrophage colony-stimulating factor [K05427]
IL2 (122476434): interleukin-2 [K05429]
IL15 (122476037): interleukin-15 [K05433]
LTA (122478259): lymphotoxin-alpha [K05468]
ITGAL (122471448): integrin alpha-L isoform X1 [K05718]
TSPO (122472866): translocator protein [K05770]
TSPO2 (122490611): translocator protein [K05770]
LCK (122480237): tyrosine-protein kinase Lck isoform X1 [K05856; EC 2.7.10.2]
VDAC1 (122487389): voltage-dependent anion channel protein 1 [K05862]
SLC25A4 (122470714): solute carrier family 25 (mitochondrial adenine nucleotide translocator), member 4/5/6/31 [K05863]
122471622: solute carrier family 25 (mitochondrial adenine nucleotide translocator), member 4/5/6/31 [K05863]
SLC25A31 (122476309): solute carrier family 25 (mitochondrial adenine nucleotide translocator), member 4/5/6/31 [K05863]
SLC25A5 (122476880): solute carrier family 25 (mitochondrial adenine nucleotide translocator), member 4/5/6/31 [K05863]
SLC25A6 (122477817): solute carrier family 25 (mitochondrial adenine nucleotide translocator), member 4/5/6/31 [K05863]
CREB1 (122481695): cyclic AMP-responsive element-binding protein 1 isoform X1 [K05870]
KAT2A (122485594): histone acetyltransferase KAT2A [K06062; EC 2.3.1.48]
KAT2B (122492037): histone acetyltransferase KAT2B [K06062; EC 2.3.1.48]
PPP3R2 (122475009): calcineurin subunit B type 2 [K06268]
PPP3R1 (122496932): calcineurin subunit B type 1 isoform X1 [K06268]
TLN2 (122468557): talin [K06271]
TLN1 (122474962): talin [K06271]
CD3D (122483025): T-cell surface glycoprotein CD3 delta chain isoform X1 [K06450]
CD3E (122483024): T-cell surface glycoprotein CD3 epsilon chain [K06451]
CD3G (122483026): T-cell surface glycoprotein CD3 gamma chain [K06452]
CD4 (122473566): T-cell surface glycoprotein CD4 [K06454]
ITGB2 (122491083): integrin beta-2 [K06464]
ICAM1 (122486853): intercellular adhesion molecule 1 isoform X1 [K06490]
RB1 (122482016): retinoblastoma-associated protein [K06618]
E2F3 (122489188): transcription factor E2F3 [K06620]
122475137: cyclin-dependent kinase inhibitor 2A-like isoform X1 [K06621]
CDKN2C (122482154): cyclin-dependent kinase 4 inhibitor C [K06622]
CDKN1A (122489448): cyclin-dependent kinase inhibitor 1 [K06625]
CCNE1 (122494162): G1/S-specific cyclin-E1 [K06626]
CCNE2 (122495617): G1/S-specific cyclin-E2 [K06626]
CCNA2 (122476514): cyclin-A2 [K06627]
CCNA1 (122481431): cyclin-A1 isoform X1 [K06627]
PTTG1 (122492910): securin isoform X1 [K06635]
BUB1B (122468784): mitotic checkpoint serine/threonine-protein kinase BUB1 beta [K06637; EC 2.7.11.1]
ATR (122491906): LOW QUALITY PROTEIN: serine/threonine-protein kinase ATR [K06640; EC 2.7.11.1]
CHEK2 (122470428): serine/threonine-protein kinase Chk2 isoform X1 [K06641; EC 2.7.11.1]
MAD1L1 (122471213): mitotic spindle assembly checkpoint protein MAD1 [K06679]
NRP1 (122473051): neuropilin-1 isoform X1 [K06724]
122478235: DLA class I histocompatibility antigen, A9/A9 alpha chain-like isoform X1 [K06751]
122478237: H-2 class I histocompatibility antigen, alpha chain-like isoform X1 [K06751]
122478281: H-2 class I histocompatibility antigen, alpha chain-like isoform X1 [K06751]
122485805: H-2 class I histocompatibility antigen, Q10 alpha chain-like isoform X1 [K06751]
122489345: class I histocompatibility antigen, Gogo-B*0101 alpha chain-like isoform X1 [K06751]
122489346: LOW QUALITY PROTEIN: class I histocompatibility antigen, Gogo-C*0203 alpha chain-like [K06751]
122489348: patr class I histocompatibility antigen, alpha chain E-like isoform X1 [K06751]
122489349: DLA class I histocompatibility antigen, A9/A9 alpha chain-like isoform X1 [K06751]
122490428: LOW QUALITY PROTEIN: class I histocompatibility antigen, Gogo-B*0102 alpha chain [K06751]
122489381: HLA class II histocompatibility antigen, DM beta chain isoform X1 [K06752]
122489382: HLA class II histocompatibility antigen, DM alpha chain [K06752]
122489383: HLA class II histocompatibility antigen, DO alpha chain [K06752]
IKBKB (122472994): inhibitor of nuclear factor kappa-B kinase subunit beta isoform X1 [K07209; EC 2.7.11.10]
IKBKG (122477442): NF-kappa-B essential modulator isoform X1 [K07210]
SLC2A1 (122480366): solute carrier family 2, facilitated glucose transporter member 1 [K07299]
KRAS (122473961): GTPase KRas [K07827]
NRAS (122480981): GTPase NRas [K07828]
RAN (122470111): GTP-binding nuclear protein Ran isoform X1 [K07936]
ADCY1 (122487650): adenylate cyclase type 1 isoform X1 [K08041; EC 4.6.1.1]
ADCY2 (122495529): adenylate cyclase type 2 isoform X1 [K08042; EC 4.6.1.1]
ADCY3 (122497386): adenylate cyclase type 3 isoform X1 [K08043; EC 4.6.1.1]
ADCY4 (122468944): adenylate cyclase type 4 isoform X1 [K08044; EC 4.6.1.1]
ADCY5 (122491521): adenylate cyclase type 5 [K08045; EC 4.6.1.1]
ADCY6 (122472335): adenylate cyclase type 6 isoform X1 [K08046; EC 4.6.1.1]
ADCY7 (122494184): adenylate cyclase type 7 isoform X1 [K08047; EC 4.6.1.1]
ADCY8 (122495819): adenylate cyclase type 8 isoform X1 [K08048; EC 4.6.1.1]
ADCY9 (122471737): adenylate cyclase type 9 [K08049; EC 4.6.1.1]
CANX (122486005): calnexin [K08054]
B2M (122468707): beta-2-microglobulin [K08055]
CALR (122486945): calreticulin [K08057]
NFYB (122472622): nuclear transcription factor Y subunit beta isoform X1 [K08065]
TRRAP (122471279): transformation/transcription domain-associated protein [K08874]
CREB5 (122488047): cyclic AMP-responsive element-binding protein 5 isoform X1 [K09047]
CREB3 (122474966): cyclic AMP-responsive element-binding protein 3 [K09048]
CREB3L4 (122476151): cyclic AMP-responsive element-binding protein 3-like protein 4 isoform X1 [K09048]
CREB3L1 (122483751): cyclic AMP-responsive element-binding protein 3-like protein 1 [K09048]
CREB3L3 (122486712): cyclic AMP-responsive element-binding protein 3-like protein 3 isoform X1 [K09048]
CREB3L2 (122488369): cyclic AMP-responsive element-binding protein 3-like protein 2 isoform X1 [K09048]
ATF6B (122478274): cyclic AMP-dependent transcription factor ATF-6 beta isoform X1 [K09049]
TCF3 (122488608): transcription factor E2-alpha isoform X1 [K09063]
EGR1 (122487941): early growth response protein 1 [K09203]
RELB (122493902): transcription factor RelB isoform X1 [K09253]
MSX1 (122479055): homeobox protein MSX-1 [K09341]
MSX2 (122492103): homeobox protein MSX-2 isoform X1 [K09341]
122493414: homeobox protein MSX-3-like [K09341]
E2F2 (122480087): transcription factor E2F2 [K09389]
SPI1 (122484442): transcription factor PU.1 isoform X1 [K09438]
CCND2 (122472689): G1/S-specific cyclin-D2 [K10151]
CCND3 (122489512): G1/S-specific cyclin-D3 isoform X1 [K10152]
TERT (122495749): telomerase reverse transcriptase isoform X1 [K11126; EC 2.7.7.49]
JAK1 (122480600): tyrosine-protein kinase JAK1 [K11217; EC 2.7.10.2]
JAK3 (122487079): tyrosine-protein kinase JAK3 [K11218; EC 2.7.10.2]
122485600: signal transducer and activator of transcription 5A isoform X1 [K11223]
STAT5B (122485599): signal transducer and activator of transcription 5B isoform X1 [K11224]
KAT5 (122484470): histone acetyltransferase KAT5 isoform X1 [K11304; EC 2.3.1.48]
DLG1 (122491584): disks large homolog 1 isoform X1 [K12076]
ANAPC13 (122491967): anaphase-promoting complex subunit 13 [K12456]
EGR2 (122492798): E3 SUMO-protein ligase EGR2 isoform X1 [K12496]
TGFB1 (122494005): transforming growth factor beta-1 proprotein isoform X1 [K13375]
TGFB2 (122476025): transforming growth factor beta-2 proprotein isoform X1 [K13376]
TGFB3 (122469354): transforming growth factor beta-3 proprotein isoform X1 [K13377]
XPO1 (122496889): exportin-1 isoform X1 [K14290]
VDAC2 (122493482): voltage-dependent anion channel protein 2 [K15040]
VDAC3 (122472978): voltage-dependent anion channel protein 3 [K15041]
122490092: voltage-dependent anion channel protein 3 [K15041]
RANBP3 (122486770): Ran-binding protein 3 [K15304]
VAC14 (122494438): vacuole morphology and inheritance protein 14 [K15305]
RANBP1 (122471018): Ran-binding protein 1 [K15306]
ZFP36 (122494064): tristetraprolin [K15308]
CRTC1 (122487122): CREB-regulated transcription coactivator 1 [K15309]
CRTC2 (122475713): CREB-regulated transcription coactivator 2 [K16333]
CRTC3 (122467526): CREB-regulated transcription coactivator 3 [K16334]
NFATC2 (122467263): nuclear factor of activated T-cells, cytoplasmic 2 isoform X1 [K17332]
NFATC3 (122495133): nuclear factor of activated T-cells, cytoplasmic 3 isoform X1 [K17333]
NFATC4 (122468956): nuclear factor of activated T-cells, cytoplasmic 4 [K17334]
E2F1 (122496358): transcription factor E2F1 [K17454]
CCNB2 (122468577): G2/mitotic-specific cyclin-B2 [K21770]
ETS2 (122491165): protein C-ets-2 [K21932]
SMAD3 (122468477): mothers against decapentaplegic homolog 3 isoform X1 [K23605]
ANAPC15 (122483394): anaphase-promoting complex subunit 15 [K25228]
ANAPC16 (122492870): anaphase-promoting complex subunit 16 [K25229]
